Organism: Punica granatum
Source: MapMan bin assignment (PLAZA 5.0)

Photosystem II (104):
PGR042G1886, PGR111G0119, PGR119G2190, PGR004G0880, PGR142G3842, PGR111G0108, PGR142G2901, PGR042G1708, PGR042G3337, PGR083G0468, PGR004G0948, PGR142G3720, PGR083G0667, PGR042G3827, PGR004G0262, PGR142G1608, PGR142G1402, PGR111G0090, PGR042G0482, PGR119G0865, PGR111G0088, PGR142G2432, PGR042G0309, PGR031G3038, PGR042G2325,
PGR111G0033, PGR111G0073, PGR004G1523, PGR102G1777, PGR044G0308, PGR083G0731, PGR042G0534, PGR004G0892, PGR042G2146, PGR042G1604, PGR083G2344, PGR111G0081, PGR102G3304, PGR042G1617, PGR044G2022, PGR031G3792, PGR042G3808, PGR031G3534, PGR111G0102, PGR042G0026, PGR119G1424, PGR119G0693, PGR031G1933, PGR031G3779, PGR004G2824,
PGR102G0698, PGR042G2354, PGR004G1558, PGR102G2953, PGR083G1581, PGR142G2616, PGR042G2979, PGR111G0121, PGR102G2845, PGR083G1179, PGR004G2512, PGR044G2666, PGR102G2275, PGR142G0880, PGR042G1100, PGR119G0952, PGR031G2273, PGR102G2468, PGR042G1882, PGR142G4178, PGR031G0581, PGR111G0038, PGR083G0343, PGR004G1942, PGR004G0868,
PGR031G1297, PGR042G1985, PGR142G3007, PGR042G4000, PGR111G0071, PGR142G2638, PGR102G1996, PGR142G2103, PGR004G1495, PGR083G1017, PGR111G0111, PGR111G0092, PGR004G0882, PGR119G1417, PGR111G0013, PGR111G0047, PGR119G1440, PGR042G1281, PGR031G2709, PGR111G0024, PGR044G2038, PGR119G0491, PGR119G0599, PGR031G1507, PGR042G1228,
PGR042G0969, PGR042G0995, PGR031G2037, PGR102G2191

Cytochrome b6/f complex (19):
PGR042G3676, PGR031G1979, PGR142G2203, PGR111G0098, PGR111G0061, PGR142G1470, PGR042G3467, PGR102G0681, PGR111G0045, PGR111G0072, PGR004G1880, PGR044G2095, PGR083G1071, PGR102G0103, PGR111G0129, PGR042G3241, PGR111G0048, PGR031G0502, PGR111G0056

Cytb6/f to PS-I electron carriers (2):
PGR004G0179, PGR031G2466

Photosystem I (29):
PGR004G0890 PGR004G2223 PGR008G0006 PGR031G0497 PGR031G3987 PGR042G3834 PGR044G0865 PGR044G1423 PGR044G1636 PGR044G1943 PGR044G2309 PGR083G0141 PGR083G1323 PGR083G1330 PGR102G0055 PGR102G1204 PGR102G2432 PGR102G3301 PGR111G0008 PGR111G0058 PGR111G0070 PGR111G0077 PGR111G0079 PGR111G0099 PGR111G0128
PGR119G0239 PGR119G2271 PGR142G1659 PGR142G3520

Linear electron flow (12):
PGR042G0015, PGR004G2142, PGR119G1245, PGR119G0812, PGR042G0802, PGR102G1377, PGR142G4449, PGR042G3650, PGR004G2838, PGR119G1648, PGR044G2275, PGR083G0424

Cyclic electron flow (2):
PGR031G0886, PGR004G2594

Chlororespiration (45):
PGR102G0336, PGR042G3056, PGR042G3346, PGR119G2340, PGR111G0105, PGR111G0123, PGR004G0545, PGR119G1244, PGR044G1698, PGR102G2345, PGR111G0076, PGR119G2323, PGR111G0022, PGR102G3166, PGR031G2970, PGR111G0012, PGR111G0032, PGR004G0757, PGR111G0125, PGR044G0912, PGR142G1118, PGR111G0046, PGR119G1619, PGR102G1674, PGR119G2133,
PGR042G2916, PGR102G3215, PGR111G0025, PGR142G0348, PGR004G1414, PGR044G1431, PGR142G4145, PGR102G3280, PGR083G2302, PGR142G1781, PGR111G0107, PGR111G0062, PGR042G0893, PGR111G0104, PGR042G0620, PGR119G2335, PGR004G2346, PGR142G1693, PGR083G1335, PGR004G2425

ATP synthase complex (12):
PGR004G0909, PGR004G2573, PGR042G0843, PGR044G2669, PGR083G0161, PGR102G2401, PGR111G0021, PGR111G0027, PGR111G0043, PGR111G0049, PGR111G0097, PGR111G0126

MapMan bin: Photosynthesis > photophosphorylation
Identifier: 1.1
Parent bin: Photosynthesis
Child terms with annotated genes: Photosynthesis > photophosphorylation > photosystem II (104); Photosynthesis > photophosphorylation > cytochrome b6/f complex (19); Photosynthesis > photophosphorylation > Cytb6/f to PS-I electron carriers (2); Photosynthesis > photophosphorylation > photosystem I (29); Photosynthesis > photophosphorylation > linear electron flow (12); Photosynthesis > photophosphorylation > cyclic electron flow (2); Photosynthesis > photophosphorylation > chlororespiration (45); Photosynthesis > photophosphorylation > ATP synthase complex (12)
